Pathway: Pyrimidine metabolism - Nakamurella antarctica
KEGG pathway nak00240
Organism: Nakamurella antarctica (Prokaryotes > Bacteria > Actinomycetota > Nakamurella)
Genes are placed on KEGG's reference pathway by orthology. The organism may not use every step.
Only part of this genome's gene assignments is listed here.
Class: Metabolism > Nucleotide metabolism

[Pyrimidine ribonucleotide biosynthesis, UMP => UDP/UTP,CDP/CTP (module M00052, complete in this genome)]
1. UMP <=> UDP. ATP + UMP <=> ADP + UDP (R00158, EC 2.7.4.22). Catalysed by uridylate kinase: EH165_06410.
2. UDP <=> UTP. ATP + UDP <=> ADP + UTP (R00156, EC 2.7.4.6). Catalysed by nucleoside-diphosphate kinase: EH165_10230.
3. UTP => CTP. ATP + UTP + Ammonia <=> ADP + Orthophosphate + CTP (R00571, EC 6.3.4.2). Catalysed by CTP synthase: EH165_04865. Alternatively: ATP + UTP + L-Glutamine + H2O <=> ADP + Orthophosphate + CTP + L-Glutamate (R00573, EC 6.3.4.2). Catalysed by CTP synthase: EH165_04865.
4. CTP <=> CDP. ATP + CDP <=> ADP + CTP (R00570, EC 2.7.4.6). Catalysed by nucleoside-diphosphate kinase: EH165_10230.

[Deoxyribonucleotide biosynthesis, ADP/GDP/CDP/UDP => dATP/dGTP/dCTP/dUTP (module M00053, complete in this genome)]
1. ADP => dADP. dADP + Thioredoxin disulfide + H2O <=> Thioredoxin + ADP (R02017, EC 1.17.4.1). Catalysed by ribonucleoside-diphosphate reductase alpha chain: EH165_03495; ribonucleoside-diphosphate reductase beta chain: EH165_03500.
2. dADP => dATP. ATP + dADP <=> ADP + dATP (R01137, EC 2.7.4.6). Catalysed by nucleoside-diphosphate kinase: EH165_10230.
3. New starting compound: GDP => dGDP. dGDP + Thioredoxin disulfide + H2O <=> GDP + Thioredoxin (R02019, EC 1.17.4.1). Catalysed by ribonucleoside-diphosphate reductase alpha chain: EH165_03495; ribonucleoside-diphosphate reductase beta chain: EH165_03500.
4. dGDP => dGTP. ATP + dGDP <=> ADP + dGTP (R01857, EC 2.7.4.6). Catalysed by nucleoside-diphosphate kinase: EH165_10230.
5. New starting compound: CDP => dCDP. dCDP + Thioredoxin disulfide + H2O <=> Thioredoxin + CDP (R02024, EC 1.17.4.1). Catalysed by ribonucleoside-diphosphate reductase alpha chain: EH165_03495; ribonucleoside-diphosphate reductase beta chain: EH165_03500.
6. dCDP <=> dCTP. ATP + dCDP <=> ADP + dCTP (R02326, EC 2.7.4.6). Catalysed by nucleoside-diphosphate kinase: EH165_10230.
7. New starting compound: UDP => dUDP. dUDP + Thioredoxin disulfide + H2O <=> Thioredoxin + UDP (R02018, EC 1.17.4.1). Catalysed by ribonucleoside-diphosphate reductase alpha chain: EH165_03495; ribonucleoside-diphosphate reductase beta chain: EH165_03500.
8. dUDP <=> dUTP. ATP + dUDP <=> ADP + dUTP (R02331, EC 2.7.4.6). Catalysed by nucleoside-diphosphate kinase: EH165_10230.

[De novo pyrimidine biosynthesis, glutamine (+ PRPP) => UMP (module M00051, partly present)]
1. L-Glutamine => Carbamoyl phosphate. 2 ATP + L-Glutamine + HCO3- + H2O <=> 2 ADP + Orthophosphate + L-Glutamate + Carbamoyl phosphate (R00575, EC 6.3.5.5). Catalysed by carbamoyl-phosphate synthase large subunit: EH165_04135; carbamoyl-phosphate synthase small subunit: EH165_04130.
2. Carbamoyl phosphate => N-Carbamoyl-L-aspartate. Carbamoyl phosphate + L-Aspartate <=> Orthophosphate + N-Carbamoyl-L-aspartate (R01397, EC 2.1.3.2). Catalysed by aspartate carbamoyltransferase catalytic subunit: EH165_04115.
3. N-Carbamoyl-L-aspartate <=> (S)-Dihydroorotate. (S)-Dihydroorotate + H2O <=> N-Carbamoyl-L-aspartate (R01993, EC 3.5.2.3). Catalysed by dihydroorotase: EH165_04120.
4. (S)-Dihydroorotate <=> Orotate. (S)-Dihydroorotate + Quinone <=> Orotate + Hydroquinone (R01868, EC 1.3.5.2). Catalysed by dihydroorotate dehydrogenase: EH165_04140.
5. Orotate + 5-Phospho-alpha-D-ribose 1-diphosphate <=> Orotidine 5'-phosphate. Orotidine 5'-phosphate + Diphosphate <=> Orotate + 5-Phospho-alpha-D-ribose 1-diphosphate (R01870, EC 2.4.2.10). Catalysed by orotate phosphoribosyltransferase: EH165_14070.
6. Orotidine 5'-phosphate => UMP. Orotidine 5'-phosphate <=> UMP + CO2 (R00965, EC 4.1.1.23). Catalysed by orotidine-5'-phosphate decarboxylase: pyrF (EH165_04145).

[Pyrimidine deoxyribonucleotide biosynthesis, UDP => dTTP (module M00938, partly present)]
1. UDP => dUDP. Reaction R02018 (EH165_03495, EH165_03500), as in step 7 of module M00053.
2. dUDP <=> dUTP. Reaction R02331 (EH165_10230), as in step 8 of module M00053.
3. dUTP => dUMP. Reaction R02100.
4. dUMP => dTMP. dUMP + 5,10-Methylenetetrahydrofolate <=> Dihydrofolate + dTMP (R02101, EC 2.1.1.45). Catalysed by thymidylate synthase: EH165_07100.
5. dTMP => dTDP. ATP + dTMP <=> ADP + dTDP (R02094, EC 2.7.4.9). Catalysed by dTMP kinase: EH165_04170.
6. dTDP <=> dTTP. ATP + dTDP <=> ADP + dTTP (R02093, EC 2.7.4.6). Catalysed by nucleoside-diphosphate kinase: EH165_10230.

[Pyrimidine degradation, uracil => beta-alanine, thymine => 3-aminoisobutanoate (module M00046, partly present)]
1. Uracil <=> 5,6-Dihydrouracil. Reaction R00978 or R00977.
2. 5,6-Dihydrouracil <=> 3-Ureidopropionate. 5,6-Dihydrouracil + H2O <=> 3-Ureidopropionate (R02269, EC 3.5.2.2). Catalysed by dihydropyrimidinase: hydA (EH165_00280).
3. 3-Ureidopropionate => beta-Alanine. 3-Ureidopropionate + H2O <=> beta-Alanine + CO2 + Ammonia (R00905, EC 3.5.1.6). Catalysed by beta-ureidopropionase: EH165_00285; beta-ureidopropionase / N-carbamoyl-L-amino-acid hydrolase: EH165_04350, EH165_11885.
4. New starting compound: Thymine <=> (R)-5,6-Dihydrothymine. Reaction R01415 or R11026.
5. (R)-5,6-Dihydrothymine <=> (R)-3-Ureidoisobutyrate. (R)-5,6-Dihydrothymine + H2O <=> (R)-3-Ureidoisobutyrate (R03055, EC 3.5.2.2). Catalysed by dihydropyrimidinase: hydA.
6. (R)-3-Ureidoisobutyrate => (R)-3-Amino-2-methylpropanoate. (R)-3-Ureidoisobutyrate + H2O <=> (R)-3-Amino-2-methylpropanoate + CO2 + Ammonia (R04666, EC 3.5.1.6). Catalysed by beta-ureidopropionase: EH165_00285; beta-ureidopropionase / N-carbamoyl-L-amino-acid hydrolase: EH165_04350, EH165_11885.

[Further reactions]
  Uracil => UMP. UMP + Diphosphate <=> Uracil + 5-Phospho-alpha-D-ribose 1-diphosphate (R00966, EC 2.4.2.9). Catalysed by uracil phosphoribosyltransferase: EH165_10940; pyrimidine operon attenuation protein / uracil phosphoribosyltransferase: pyrR (EH165_04110).
  UMP => Uridine. UMP + H2O <=> Uridine + Orthophosphate (R00963, EC 3.1.3.5). Catalysed by 5'-nucleotidase: EH165_13650.
  Uracil <=> Pseudouridine 5'-phosphate. Uracil + D-Ribose 5-phosphate <=> Pseudouridine 5'-phosphate + H2O (R01055, EC 4.2.1.70). Catalysed by pseudouridylate synthase: EH165_11870.
  Uridine => Uracil. Uridine + H2O <=> Uracil + D-Ribose (R01080, EC 3.2.2.3). Catalysed by inosine/uridine nucleosidase: EH165_11875.
  dUMP => dUDP. ATP + dUMP <=> ADP + dUDP (R02098, EC 2.7.4.9). Catalysed by dTMP kinase: EH165_04170.
  dUMP => Deoxyuridine. dUMP + H2O <=> Deoxyuridine + Orthophosphate (R02102, EC 3.1.3.5). Catalysed by 5'-nucleotidase: EH165_13650.
  Deoxyuridine => dUMP. ATP + Deoxyuridine <=> ADP + dUMP (R02099, EC 2.7.1.21). Catalysed by thymidine kinase: EH165_07015.
  Deoxyuridine <=> Uracil. Deoxyuridine + Orthophosphate <=> Uracil + 2-Deoxy-D-ribose 1-phosphate (R02484, EC 2.4.2.4). Catalysed by thymidine phosphorylase: EH165_11010.
  dTMP => Thymidine. dTMP + H2O <=> Thymidine + Orthophosphate (R01569, EC 3.1.3.5). Catalysed by 5'-nucleotidase: EH165_13650.
  Thymidine => dTMP. ATP + Thymidine <=> ADP + dTMP (R01567, EC 2.7.1.21). Catalysed by thymidine kinase: EH165_07015.
  Thymidine <=> Thymine + 2-Deoxy-D-ribose 1-phosphate. Thymidine + Orthophosphate <=> Thymine + 2-Deoxy-D-ribose 1-phosphate (R01570, EC 2.4.2.4). Catalysed by thymidine phosphorylase: EH165_11010.
  CMP => Cytidine. CMP + H2O <=> Cytidine + Orthophosphate (R00511, EC 3.1.3.5). Catalysed by 5'-nucleotidase: EH165_13650.
  CMP <=> CDP. ATP + CMP <=> ADP + CDP (R00512, EC 2.7.4.25). Catalysed by CMP/dCMP kinase: EH165_04900.
  dCMP => Deoxycytidine. dCMP + H2O <=> Deoxycytidine + Orthophosphate (R01664, EC 3.1.3.5). Catalysed by 5'-nucleotidase: EH165_13650.
  dCMP <=> dCDP. ATP + dCMP <=> ADP + dCDP (R01665, EC 2.7.4.25). Catalysed by CMP/dCMP kinase: EH165_04900.
  2'-Deoxy-5-hydroxymethylcytidine-5'-diphosphate => 2'-Deoxy-5-hydroxymethylcytidine-5'-triphosphate. 2'-Deoxy-5-hydroxymethylcytidine-5'-diphosphate + ATP <=> 2'-Deoxy-5-hydroxymethylcytidine-5'-triphosphate + ADP (R00139, EC 2.7.4.6). Catalysed by nucleoside-diphosphate kinase: EH165_10230.
  Deoxycytidine => Deoxyuridine. Deoxycytidine + H2O <=> Deoxyuridine + Ammonia (R02485, EC 3.5.4.5). Catalysed by cytidine deaminase: EH165_11015.
  dCTP => dUTP. dCTP + H2O <=> dUTP + Ammonia (R02325, EC 3.5.4.13). Catalysed by dCTP deaminase: EH165_14230.
  Cytidine => Uridine. Cytidine + H2O <=> Uridine + Ammonia (R01878, EC 3.5.4.5). Catalysed by cytidine deaminase: EH165_11015.
  2',3'-Cyclic UMP => 3'-UMP. 2',3'-Cyclic UMP + H2O <=> 3'-UMP (R03538, EC 3.1.4.16). Catalysed by 2',3'-cyclic-nucleotide 2'-phosphodiesterase / 3'-nucleotidase: EH165_11800.
  3'-UMP => Uridine. 3'-UMP + H2O <=> Uridine + Orthophosphate (R01877, EC 3.1.3.6). Catalysed by 2',3'-cyclic-nucleotide 2'-phosphodiesterase / 3'-nucleotidase: EH165_11800.
  2',3'-Cyclic CMP => 3'-CMP. 2',3'-Cyclic CMP + H2O <=> 3'-CMP (R03929, EC 3.1.4.16). Catalysed by 2',3'-cyclic-nucleotide 2'-phosphodiesterase / 3'-nucleotidase: EH165_11800.
  3'-CMP => Cytidine. 3'-CMP + H2O <=> Cytidine + Orthophosphate (R02370, EC 3.1.3.6). Catalysed by 2',3'-cyclic-nucleotide 2'-phosphodiesterase / 3'-nucleotidase: EH165_11800.

[Modules complete in this genome]
  Pyrimidine ribonucleotide biosynthesis, UMP => UDP/UTP,CDP/CTP (M00052)
  Deoxyribonucleotide biosynthesis, ADP/GDP/CDP/UDP => dATP/dGTP/dCTP/dUTP (M00053)
